ADP-L-glycero-beta-D-manno-heptose biosynthesis in Candidatus Methylopumilus planktonicus

Class: Nucleotide-sugar biosynthesis. Proteins placed by automatic annotation (unreviewed entries).

Sub-pathway: ADP-L-glycero-beta-D-manno-heptose from D-glycero-beta-D-manno-heptose 7-phosphate
Step 3 of 4: D-glycero-beta-D-manno-heptose 1-phosphate adenylyltransferase (EC 2.7.7.70); D-glycero-beta-D-manno-heptose-7-phosphate kinase (EC 2.7.1.167). Genes: hldE (BN1208_1047, A0A0D6EXE4)
  D-glycero-beta-D-manno-heptose 1-phosphate + ATP + H(+) = ADP-D-glycero-beta-D-manno-heptose + diphosphate [RHEA:27465]
  D-glycero-beta-D-manno-heptose 7-phosphate + ATP = D-glycero-beta-D-manno-heptose 1,7-bisphosphate + ADP + H(+) [RHEA:27473]
Step 4 of 4: ADP-glyceromanno-heptose 6-epimerase (EC 5.1.3.20). Genes: waaD (BN1208_1045, A0A0D6EWR7)
  ADP-D-glycero-beta-D-manno-heptose = ADP-L-glycero-beta-D-manno-heptose [RHEA:17577]
